# Fatty acid elongation - Exaiptasia diaphana (Aiptasia)
KEGG pathway epa00062
Organism: Exaiptasia diaphana (Aiptasia) (Eukaryotes > Animals > other Eumetazoa > Cnidarians)
The steps and any description are KEGG's general ones. This genome's genes are matched to them by orthology.
Only part of this genome's gene assignments is listed here.
Class: Metabolism > Lipid metabolism

## Fatty acid elongation in mitochondria (module M00085, complete in this genome)
1) Acyl-CoA + Acetyl-CoA => 3-Oxoacyl-CoA. Acyl-CoA + Acetyl-CoA <=> CoA + 3-Oxoacyl-CoA (R00391, EC 2.3.1.16). Catalysed by acetyl-CoA acyltransferase 2: 110246536; acetyl-CoA acyltransferase: 110252391.
2) 3-Oxoacyl-CoA <=> (3S)-3-Hydroxyacyl-CoA. (3S)-3-Hydroxyacyl-CoA + NAD+ <=> 3-Oxoacyl-CoA + NADH + H+ (R01778, EC 1.1.1.211, 1.1.1.35). Catalysed by 3-hydroxyacyl-CoA dehydrogenase: 110240159; enoyl-CoA hydratase / long-chain 3-hydroxyacyl-CoA dehydrogenase: 110254396.
3) (3S)-3-Hydroxyacyl-CoA <=> trans-2,3-Dehydroacyl-CoA. (3S)-3-Hydroxyacyl-CoA <=> trans-2,3-Dehydroacyl-CoA + H2O (R02685, EC 4.2.1.17). Catalysed by enoyl-CoA hydratase: 110251759; enoyl-CoA hydratase / long-chain 3-hydroxyacyl-CoA dehydrogenase: 110254396.
4) trans-2,3-Dehydroacyl-CoA => Acyl-CoA. Acyl-CoA + NADP+ <=> trans-2,3-Dehydroacyl-CoA + NADPH + H+ (R07162, EC 1.3.1.38). Catalysed by mitochondrial enoyl-[acyl-carrier protein] reductase / trans-2-enoyl-CoA reductase: 110250930.
5) From the substrate of step 1: Butanoyl-CoA + Acetyl-CoA => 3-Oxohexanoyl-CoA. Acetyl-CoA + Butanoyl-CoA <=> CoA + 3-Oxohexanoyl-CoA (R01177, EC 2.3.1.16). Catalysed by acetyl-CoA acyltransferase 2: 110246536; acetyl-CoA acyltransferase: 110252391.
6) 3-Oxohexanoyl-CoA <=> (S)-Hydroxyhexanoyl-CoA. (S)-Hydroxyhexanoyl-CoA + NAD+ <=> 3-Oxohexanoyl-CoA + NADH + H+ (R04748, EC 1.1.1.211, 1.1.1.35). Catalysed by 3-hydroxyacyl-CoA dehydrogenase: 110240159; enoyl-CoA hydratase / long-chain 3-hydroxyacyl-CoA dehydrogenase: 110254396.
7) (S)-Hydroxyhexanoyl-CoA <=> trans-Hex-2-enoyl-CoA. (S)-Hydroxyhexanoyl-CoA <=> trans-Hex-2-enoyl-CoA + H2O (R04749, EC 4.2.1.17). Catalysed by enoyl-CoA hydratase: 110251759; enoyl-CoA hydratase / long-chain 3-hydroxyacyl-CoA dehydrogenase: 110254396.
8) trans-Hex-2-enoyl-CoA => Hexanoyl-CoA. trans-Hex-2-enoyl-CoA + NADPH + H+ <=> Hexanoyl-CoA + NADP+ (R06985, EC 1.3.1.38). Catalysed by mitochondrial enoyl-[acyl-carrier protein] reductase / trans-2-enoyl-CoA reductase: 110250930.
9) Hexanoyl-CoA + Acetyl-CoA => 3-Oxooctanoyl-CoA. Hexanoyl-CoA + Acetyl-CoA <=> CoA + 3-Oxooctanoyl-CoA (R04747, EC 2.3.1.16). Catalysed by acetyl-CoA acyltransferase 2: 110246536; acetyl-CoA acyltransferase: 110252391.
10) 3-Oxooctanoyl-CoA <=> (S)-3-Hydroxyoctanoyl-CoA. (S)-3-Hydroxyoctanoyl-CoA + NAD+ <=> 3-Oxooctanoyl-CoA + NADH + H+ (R04745, EC 1.1.1.211, 1.1.1.35). Catalysed by 3-hydroxyacyl-CoA dehydrogenase: 110240159; enoyl-CoA hydratase / long-chain 3-hydroxyacyl-CoA dehydrogenase: 110254396.
11) (S)-3-Hydroxyoctanoyl-CoA <=> trans-Oct-2-enoyl-CoA. (S)-3-Hydroxyoctanoyl-CoA <=> trans-Oct-2-enoyl-CoA + H2O (R04746, EC 4.2.1.17). Catalysed by enoyl-CoA hydratase: 110251759; enoyl-CoA hydratase / long-chain 3-hydroxyacyl-CoA dehydrogenase: 110254396.
12) trans-Oct-2-enoyl-CoA => Octanoyl-CoA. Octanoyl-CoA + NADP+ <=> trans-Oct-2-enoyl-CoA + NADPH + H+ (R03776, EC 1.3.1.38). Catalysed by mitochondrial enoyl-[acyl-carrier protein] reductase / trans-2-enoyl-CoA reductase: 110250930.
13) Octanoyl-CoA + Acetyl-CoA => 3-Oxodecanoyl-CoA. Octanoyl-CoA + Acetyl-CoA <=> CoA + 3-Oxodecanoyl-CoA (R03778, EC 2.3.1.16). Catalysed by acetyl-CoA acyltransferase 2: 110246536; acetyl-CoA acyltransferase: 110252391.
14) 3-Oxodecanoyl-CoA <=> (S)-Hydroxydecanoyl-CoA. (S)-Hydroxydecanoyl-CoA + NAD+ <=> 3-Oxodecanoyl-CoA + NADH + H+ (R04743, EC 1.1.1.211, 1.1.1.35). Catalysed by 3-hydroxyacyl-CoA dehydrogenase: 110240159; enoyl-CoA hydratase / long-chain 3-hydroxyacyl-CoA dehydrogenase: 110254396.
15) (S)-Hydroxydecanoyl-CoA <=> trans-Dec-2-enoyl-CoA. (S)-Hydroxydecanoyl-CoA <=> trans-Dec-2-enoyl-CoA + H2O (R04744, EC 4.2.1.17). Catalysed by enoyl-CoA hydratase: 110251759; enoyl-CoA hydratase / long-chain 3-hydroxyacyl-CoA dehydrogenase: 110254396.
16) trans-Dec-2-enoyl-CoA => Decanoyl-CoA. Decanoyl-CoA + NADP+ <=> trans-Dec-2-enoyl-CoA + NADPH + H+ (R04753, EC 1.3.1.38). Catalysed by mitochondrial enoyl-[acyl-carrier protein] reductase / trans-2-enoyl-CoA reductase: 110250930.
17) Decanoyl-CoA + Acetyl-CoA => 3-Oxododecanoyl-CoA. Decanoyl-CoA + Acetyl-CoA <=> CoA + 3-Oxododecanoyl-CoA (R04742, EC 2.3.1.16). Catalysed by acetyl-CoA acyltransferase 2: 110246536; acetyl-CoA acyltransferase: 110252391.
18) 3-Oxododecanoyl-CoA <=> (S)-3-Hydroxydodecanoyl-CoA. (S)-3-Hydroxydodecanoyl-CoA + NAD+ <=> 3-Oxododecanoyl-CoA + NADH + H+ (R04741, EC 1.1.1.211, 1.1.1.35). Catalysed by 3-hydroxyacyl-CoA dehydrogenase: 110240159; enoyl-CoA hydratase / long-chain 3-hydroxyacyl-CoA dehydrogenase: 110254396.
19) (S)-3-Hydroxydodecanoyl-CoA <=> 2-trans-Dodecenoyl-CoA. (S)-3-Hydroxydodecanoyl-CoA <=> 2-trans-Dodecenoyl-CoA + H2O (R04170, EC 4.2.1.17). Catalysed by enoyl-CoA hydratase: 110251759; enoyl-CoA hydratase / long-chain 3-hydroxyacyl-CoA dehydrogenase: 110254396.
20) 2-trans-Dodecenoyl-CoA => Lauroyl-CoA. Lauroyl-CoA + NADP+ <=> 2-trans-Dodecenoyl-CoA + NADPH + H+ (R03856, EC 1.3.1.38). Catalysed by mitochondrial enoyl-[acyl-carrier protein] reductase / trans-2-enoyl-CoA reductase: 110250930.
21) Lauroyl-CoA + Acetyl-CoA => 3-Oxotetradecanoyl-CoA. Lauroyl-CoA + Acetyl-CoA <=> CoA + 3-Oxotetradecanoyl-CoA (R03858, EC 2.3.1.16). Catalysed by acetyl-CoA acyltransferase 2: 110246536; acetyl-CoA acyltransferase: 110252391.
22) 3-Oxotetradecanoyl-CoA <=> (S)-3-Hydroxytetradecanoyl-CoA. (S)-3-Hydroxytetradecanoyl-CoA + NAD+ <=> 3-Oxotetradecanoyl-CoA + NADH (R04739, EC 1.1.1.211, 1.1.1.35). Catalysed by 3-hydroxyacyl-CoA dehydrogenase: 110240159; enoyl-CoA hydratase / long-chain 3-hydroxyacyl-CoA dehydrogenase: 110254396.
23) (S)-3-Hydroxytetradecanoyl-CoA <=> trans-Tetradec-2-enoyl-CoA. (S)-3-Hydroxytetradecanoyl-CoA <=> trans-Tetradec-2-enoyl-CoA + H2O (R04740, EC 4.2.1.17). Catalysed by enoyl-CoA hydratase: 110251759; enoyl-CoA hydratase / long-chain 3-hydroxyacyl-CoA dehydrogenase: 110254396.
24) trans-Tetradec-2-enoyl-CoA => Tetradecanoyl-CoA. Tetradecanoyl-CoA + NADP+ <=> trans-Tetradec-2-enoyl-CoA + NADPH + H+ (R03989, EC 1.3.1.38). Catalysed by mitochondrial enoyl-[acyl-carrier protein] reductase / trans-2-enoyl-CoA reductase: 110250930.
25) Tetradecanoyl-CoA + Acetyl-CoA => 3-Oxopalmitoyl-CoA. Tetradecanoyl-CoA + Acetyl-CoA <=> CoA + 3-Oxopalmitoyl-CoA (R03991, EC 2.3.1.16). Catalysed by acetyl-CoA acyltransferase 2: 110246536; acetyl-CoA acyltransferase: 110252391.
26) 3-Oxopalmitoyl-CoA <=> (S)-3-Hydroxyhexadecanoyl-CoA. (S)-3-Hydroxyhexadecanoyl-CoA + NAD+ <=> 3-Oxopalmitoyl-CoA + NADH + H+ (R04737, EC 1.1.1.211, 1.1.1.35). Catalysed by 3-hydroxyacyl-CoA dehydrogenase: 110240159; enoyl-CoA hydratase / long-chain 3-hydroxyacyl-CoA dehydrogenase: 110254396.
27) (S)-3-Hydroxyhexadecanoyl-CoA <=> trans-Hexadec-2-enoyl-CoA. (S)-3-Hydroxyhexadecanoyl-CoA <=> trans-Hexadec-2-enoyl-CoA + H2O (R04738, EC 4.2.1.17). Catalysed by enoyl-CoA hydratase: 110251759; enoyl-CoA hydratase / long-chain 3-hydroxyacyl-CoA dehydrogenase: 110254396.
28) trans-Hexadec-2-enoyl-CoA => Palmitoyl-CoA. Palmitoyl-CoA + NADP+ <=> trans-Hexadec-2-enoyl-CoA + NADPH + H+ (R01278, EC 1.3.1.38). Catalysed by mitochondrial enoyl-[acyl-carrier protein] reductase / trans-2-enoyl-CoA reductase: 110250930.

## Further reactions
  Palmitoyl-CoA => Hexadecanoic acid. Palmitoyl-CoA + H2O <=> CoA + Hexadecanoic acid (R01274, EC 3.1.2.2, 3.1.2.22). Catalysed by acyl-coenzyme A thioesterase 1/2/4: 110233160, 110233191, 110233240, 110233241; palmitoyl-protein thioesterase: 110234994, 110246285; acyl-coenzyme A thioesterase 7: 110249056.
  Malonyl-CoA + Very-long-chain acyl-CoA => Very-long-chain 3-oxoacyl-CoA. Very-long-chain acyl-CoA + Malonyl-CoA <=> Very-long-chain 3-oxoacyl-CoA + CO2 + CoA (R10825, EC 2.3.1.199). Catalysed by elongation of very long chain fatty acids protein 4: 110238283, 110238284.
  Very-long-chain 3-oxoacyl-CoA => Very-long-chain (3R)-3-hydroxyacyl-CoA. Very-long-chain (3R)-3-hydroxyacyl-CoA + NADP+ <=> Very-long-chain 3-oxoacyl-CoA + NADPH + H+ (R10826, EC 1.1.1.330). Catalysed by 17beta-estradiol 17-dehydrogenase / very-long-chain 3-oxoacyl-CoA reductase: 110231356, 110237404, 110242567, 110242572.
  Very-long-chain (3R)-3-hydroxyacyl-CoA => Very-long-chain trans-2,3-dehydroacyl-CoA. Very-long-chain (3R)-3-hydroxyacyl-CoA <=> Very-long-chain trans-2,3-dehydroacyl-CoA + H2O (R10827, EC 4.2.1.134). Catalysed by very-long-chain (3R)-3-hydroxyacyl-CoA dehydratase: 110234341, 110245952.
  Very-long-chain trans-2,3-dehydroacyl-CoA => Long-chain acyl-CoA. Very-long-chain acyl-CoA + NADP+ <=> Very-long-chain trans-2,3-dehydroacyl-CoA + NADPH + H+ (R10828, EC 1.3.1.93). Catalysed by very-long-chain enoyl-CoA reductase: 110241894.
  Long-chain acyl-CoA => Long-chain fatty acid. Long-chain acyl-CoA + H2O <=> Long-chain fatty acid + CoA (R09450, EC 3.1.2.2). Catalysed by acyl-coenzyme A thioesterase 1/2/4: 110233160, 110233191, 110233240, 110233241; acyl-coenzyme A thioesterase THEM4: 110243139; acyl-coenzyme A thioesterase 7: 110249056; acyl-coenzyme A thioesterase MBLAC2: 110251942.

## Modules complete in this genome
  Fatty acid elongation in endoplasmic reticulum (M00415)
  Fatty acid elongation in mitochondria (M00085)
